# Mbtd1
Organism: Mus musculus (translated from human by orthology)
Evidence: text mining, prediction, high-throughput screens or automatic expansion of pathway diagrams; not curated as such by hand
Identifier: Q6P5G3
Protein name: MBT domain-containing protein 1

Text-mined or predicted regulation:
Transcription factors without a cited paper, each regulates transcription of Mbtd1: Cebpa, Foxa1, Gata2, Gata3 [PAZAR, DoRothEA confidence D]; Ep300 [ENCODE-proximal]; Glyr1 [ReMap, DoRothEA confidence D]; Spi1 [JASPAR, PAZAR, DoRothEA confidence C]